Organism: Prosthecobacter vanneervenii. Proteins placed by automatic annotation (unreviewed entries).

Member: glutathione gamma-glutamate hydrolase (EC 3.4.19.13); gamma-glutamyltransferase (EC 2.3.2.2). Genes: HNQ65_002881 (A0A7W7YBT9)
  an S-substituted glutathione + H2O = an S-substituted L-cysteinylglycine + L-glutamate [RHEA:59468]
  an N-terminal (5-L-glutamyl)-[peptide] + an alpha-amino acid = 5-L-glutamyl amino acid + an N-terminal L-alpha-aminoacyl-[peptide] [RHEA:23904]
  glutathione + H2O = L-cysteinylglycine + L-glutamate [RHEA:28807]

Pathway: glutathione metabolism (sulfur metabolism) in Prosthecobacter vanneervenii.
